Valine, leucine and isoleucine degradation - Methanoculleus bourgensis MAB1
KEGG pathway mema00280
Organism: Methanoculleus bourgensis MAB1 (Prokaryotes > Archaea > Methanobacteriota > Methanoculleus)
Derived from the reference map by orthology, which does not show that the pathway is active here.
Class: Metabolism > Amino acid metabolism

[Reactions]
* L-Leucine <=> 4-Methyl-2-oxopentanoate. L-Leucine + 2-Oxoglutarate <=> 4-Methyl-2-oxopentanoate + L-Glutamate (R01090, EC 2.6.1.42). Catalysed by branched-chain amino acid aminotransferase: ilvE (MMAB1_0935).
* Enzyme N6-(dihydrolipoyl)lysine => Enzyme N6-(lipoyl)lysine. Enzyme N6-(dihydrolipoyl)lysine + NAD+ <=> Enzyme N6-(lipoyl)lysine + NADH + H+ (R07618, EC 1.8.1.4). Catalysed by dihydrolipoyl dehydrogenase: MMAB1_0563.
* Acetyl-CoA <=> Acetoacetyl-CoA. 2 Acetyl-CoA <=> CoA + Acetoacetyl-CoA (R00238, EC 2.3.1.9). Catalysed by acetyl-CoA C-acetyltransferase: MMAB1_3361.
* Acetyl-CoA + Acetoacetyl-CoA => (S)-3-Hydroxy-3-methylglutaryl-CoA. (S)-3-Hydroxy-3-methylglutaryl-CoA + CoA <=> Acetyl-CoA + H2O + Acetoacetyl-CoA (R01978, EC 2.3.3.10). Catalysed by hydroxymethylglutaryl-CoA synthase: MMAB1_3360.
* L-Valine <=> 3-Methyl-2-oxobutanoic acid. L-Valine + 2-Oxoglutarate <=> 3-Methyl-2-oxobutanoic acid + L-Glutamate (R01214, EC 2.6.1.42). Catalysed by branched-chain amino acid aminotransferase: ilvE.
* L-Isoleucine <=> (S)-3-Methyl-2-oxopentanoic acid. L-Isoleucine + 2-Oxoglutarate <=> (S)-3-Methyl-2-oxopentanoic acid + L-Glutamate (R02199, EC 2.6.1.42). Catalysed by branched-chain amino acid aminotransferase: ilvE.
